One subsystem of EMBL GEMs Cylindrospermum stagnale PCC 7417, a genome-scale metabolic model of Cylindrospermum stagnale PCC 7417: 29 reactions and 17 genes.
The model file names no subsystems; reactions are grouped by the subsystem or pathway that their identifiers have in BiGG, VMH, KEGG or MetaCyc, so a group may be only a fragment of its pathway.

reaction | equation | compartment | EC | gene rule | PMID
D-alanine-D-alanine dipeptidase | D-Alanyl-D-alanine + H2O => 2 D-Alanine | cytosol | 3.4.13.22 | WP_015205695.1 | -
Murein D,D-endopeptidase (murein5px4p) (periplasm) | H2O + Two disacharide linked murein units, pentapeptide crosslinked tetrapeptide (A2pm->D-ala) (middle of chain) => Two linked disacharide pentapeptide and tetrapeptide murein units (uncrosslinked, middle of chain) | periplasm | - | WP_015206374.1 | -
Murein D,D-endopeptidase (murein4px4px4p) (periplasm) | H2O + Three disacharide linked murein units (tetrapeptide crosslinked tetrapeptide (A2pm->D-ala) & tetrapeptide corsslinked tetrapeptide (A2pm->D-ala)) (middle of chain) => Three disacharide linked murein units (tetrapeptide crosslinked tetrapeptide (A2pm->D-ala), one uncrosslinked tetrapaptide) (middle of chain) | periplasm | - | WP_015206374.1 | -
Murein lytic transglycosylase (murein4px4p4p) (periplasm) | Three disacharide linked murein units (tetrapeptide crosslinked tetrapeptide (A2pm->D-ala), one uncrosslinked tetrapaptide) (middle of chain) => N-Acetyl-D-glucosamine(anhydrous)N-Acetylmuramyl-tetrapeptide + Two disacharide linked murein units, tetrapeptide corsslinked tetrapeptide (A2pm->D-ala) (middle of chain) | periplasm | - | WP_015209332.1 or WP_015211111.1 | -
N-Acetyl-D-glucosamine(anhydrous)N-Acetylmuramyl-tetrapeptide amidase (periplasm) | N-Acetyl-D-glucosamine(anhydrous)N-Acetylmuramyl-tetrapeptide + H2O => L-alanine-D-glutamate-meso-2,6-diaminoheptanedioate-D-alanine + N-Acetyl-D-glucosamine(anhydrous)N-Acetylmuramic acid | periplasm | - | WP_015208848.1 | -
Tetrapeptide (LalaDgluMdapDala) transport via ABC system (periplasm) | ATP [cytosol] + H2O [cytosol] + L-alanine-D-glutamate-meso-2,6-diaminoheptanedioate-D-alanine [periplasm] => L-alanine-D-glutamate-meso-2,6-diaminoheptanedioate-D-alanine [cytosol] + ADP [cytosol] + H+ [cytosol] + Phosphate [cytosol] | several | - | - | -
Tetrapeptide L,D-carboxypeptidase | L-alanine-D-glutamate-meso-2,6-diaminoheptanedioate-D-alanine + H2O => L-alanine-D-glutamate-meso-2,6-diaminoheptanedioate + D-Alanine | cytosol | - | WP_015206559.1 or WP_015211310.1 | -
UDP-N-acetylmuramate:L-alanyl-gamma-D-glutamyl-meso-diaminopimelate ligase | L-alanine-D-glutamate-meso-2,6-diaminoheptanedioate + ATP + UDP-N-acetylmuramate => ADP + H+ + Phosphate + UDP-N-acetylmuramoyl-L-alanyl-D-gamma-glutamyl-meso-2,6-diaminopimelate | cytosol | - | - | -
GlcNAc-anhMurNAc transport in via proton symport (periplasm) | N-Acetyl-D-glucosamine(anhydrous)N-Acetylmuramic acid [periplasm] + H+ [periplasm] => N-Acetyl-D-glucosamine(anhydrous)N-Acetylmuramic acid [cytosol] + H+ [cytosol] | several | - | WP_015206904.1 | -
N-Acetyl-D-glucosamine(anhydrous)N-Acetylmuramyl beta -1,4-N-acetylglucosaminidase | N-Acetyl-D-glucosamine(anhydrous)N-Acetylmuramic acid + H2O => N-Acetyl-D-glucosamine + 1,6-anhydrous-N-Acetylmuramate | cytosol | - | WP_015208305.1 or WP_015208484.1 or WP_015208547.1 | -
N-acetylglucosamine kinase | N-Acetyl-D-glucosamine + ATP => N-Acetyl-D-glucosamine 6-phosphate + ADP + H+ | cytosol | 2.7.1.59 | - | -
1,6-anhydrous-N-Acetylmuramate kinase | 1,6-anhydrous-N-Acetylmuramate + ATP + H2O => N-acetylmuramate 6-phosphate + ADP + H+ | cytosol | - | WP_015208111.1 | -
GlcNAc-anhMurNAc tetrapeptide transport in via proton symport (periplasm) | N-Acetyl-D-glucosamine(anhydrous)N-Acetylmuramyl-tetrapeptide [periplasm] + H+ [periplasm] => N-Acetyl-D-glucosamine(anhydrous)N-Acetylmuramyl-tetrapeptide [cytosol] + H+ [cytosol] | several | - | WP_015206904.1 | -
N-Acetyl-D-glucosamine(anhydrous)N-Acetylmuramyl-tetrapeptide amidase | N-Acetyl-D-glucosamine(anhydrous)N-Acetylmuramyl-tetrapeptide + H2O => L-alanine-D-glutamate-meso-2,6-diaminoheptanedioate-D-alanine + N-Acetyl-D-glucosamine(anhydrous)N-Acetylmuramic acid | cytosol | - | WP_015208848.1 | -
N-Acetyl-D-glucosamine(anhydrous)N-Acetylmuramyl-tetrapeptide L,D-carboxypeptidase | N-Acetyl-D-glucosamine(anhydrous)N-Acetylmuramyl-tetrapeptide + H2O => D-Alanine + N-Acetyl-D-glucosamine(anhydrous)N-Acetylmuramyl-tripeptide | cytosol | - | WP_015206559.1 or WP_015211310.1 | -
N-Acetyl-D-glucosamine(anhydrous)N-Acetylmuramyl-tripeptide amidase | N-Acetyl-D-glucosamine(anhydrous)N-Acetylmuramyl-tripeptide + H2O => L-alanine-D-glutamate-meso-2,6-diaminoheptanedioate + N-Acetyl-D-glucosamine(anhydrous)N-Acetylmuramic acid | cytosol | - | WP_015208848.1 | -
N-Acetyl-D-glucosamine(anhydrous)N-Acetylmuramyl-tripeptide beta -1,4-N-acetylglucosaminidase | N-Acetyl-D-glucosamine(anhydrous)N-Acetylmuramyl-tripeptide + H2O => N-Acetyl-D-glucosamine + 1,6-anhydrous-N-Acetylmuramyl-tripeptide | cytosol | - | WP_015208305.1 or WP_015208484.1 or WP_015208547.1 | -
Anhydrous-N-Acetylmuramyl-tripeptide amidase | 1,6-anhydrous-N-Acetylmuramyl-tripeptide + H2O => L-alanine-D-glutamate-meso-2,6-diaminoheptanedioate + 1,6-anhydrous-N-Acetylmuramate | cytosol | - | WP_015208848.1 | -
N-Acetyl-D-glucosamine(anhydrous)N-Acetylmuramyl-tetrapeptide beta -1,4-N-acetylglucosaminidase | N-Acetyl-D-glucosamine(anhydrous)N-Acetylmuramyl-tetrapeptide + H2O => N-Acetyl-D-glucosamine + 1,6-anhydrous-N-Acetylmuramyl-tetrapeptide | cytosol | - | WP_015208305.1 or WP_015208484.1 or WP_015208547.1 | -
Anhydrous-N-Acetylmuramyl-tetrapeptide amidase | 1,6-anhydrous-N-Acetylmuramyl-tetrapeptide + H2O => L-alanine-D-glutamate-meso-2,6-diaminoheptanedioate-D-alanine + 1,6-anhydrous-N-Acetylmuramate | cytosol | - | WP_015208848.1 | -
Anhydrous-N-Acetylmuramyl-tetrapeptide L,D-carboxypeptidase | 1,6-anhydrous-N-Acetylmuramyl-tetrapeptide + H2O => D-Alanine + 1,6-anhydrous-N-Acetylmuramyl-tripeptide | cytosol | - | WP_015206559.1 or WP_015211310.1 | -
Murein D,D-endopeptidase (murein4px4p) (periplasm) | H2O + Two disacharide linked murein units, tetrapeptide corsslinked tetrapeptide (A2pm->D-ala) (middle of chain) => Two linked disacharide tetrapeptide murein units (uncrosslinked, middle of chain) | periplasm | - | WP_015206374.1 | -
Murein lytic transglycosylase (murein4p4p) (periplasm) | Two linked disacharide tetrapeptide murein units (uncrosslinked, middle of chain) => 2 N-Acetyl-D-glucosamine(anhydrous)N-Acetylmuramyl-tetrapeptide | periplasm | - | WP_015209332.1 or WP_015211111.1 | -
Murein L,D-endopeptidase (murein3px3p) (periplasm) | H2O + Two disacharide linked murein units, tripeptide crosslinked tripeptide (A2pm->A2pm) (middle of chain) => Two linked disacharide tripeptide murein units (uncrosslinked, middle of chain) | periplasm | - | WP_015206957.1 or WP_015208782.1 or WP_015210595.1 or WP_015210596.1 or WP_041233837.1 | -
Murein lytic transglycosylase (murein3p3p) (periplasm) | Two linked disacharide tripeptide murein units (uncrosslinked, middle of chain) => 2 N-Acetyl-D-glucosamine(anhydrous)N-Acetylmuramyl-tripeptide | periplasm | - | WP_015209332.1 or WP_015211111.1 | -
N-Acetyl-D-glucosamine(anhydrous)N-Acetylmuramyl-tripeptide amidase (periplasm) | N-Acetyl-D-glucosamine(anhydrous)N-Acetylmuramyl-tripeptide + H2O => L-alanine-D-glutamate-meso-2,6-diaminoheptanedioate + N-Acetyl-D-glucosamine(anhydrous)N-Acetylmuramic acid | periplasm | - | WP_015208848.1 | -
GlcNAc-anhMurNAc tripeptide transport in via proton symport (periplasm) | N-Acetyl-D-glucosamine(anhydrous)N-Acetylmuramyl-tripeptide [periplasm] + H+ [periplasm] => N-Acetyl-D-glucosamine(anhydrous)N-Acetylmuramyl-tripeptide [cytosol] + H+ [cytosol] | several | - | WP_015206904.1 | -
Murein L,D-endopeptidase (murein5px3p) (periplasm) | H2O + Two disacharide linked murein units, pentapeptide corsslinked tripeptide (A2pm->A2pm) (middle of chain) => Two linked disacharide pentapeptide and tripeptide murein units (uncrosslinked, middle of chain) | periplasm | - | WP_015206957.1 or WP_015208782.1 or WP_015210595.1 or WP_015210596.1 or WP_041233837.1 | -
Murein lytic transglycosylase (murein4p3p) (periplasm) | Two linked disacharide tetrapeptide and tripeptide murein units (uncrosslinked, middle of chain) => N-Acetyl-D-glucosamine(anhydrous)N-Acetylmuramyl-tripeptide + N-Acetyl-D-glucosamine(anhydrous)N-Acetylmuramyl-tetrapeptide | periplasm | - | WP_015209332.1 or WP_015211111.1 | -

Genes: WP_015206559.1, WP_015211310.1, WP_015208848.1, WP_015208305.1, WP_015208484.1, WP_015208547.1, WP_015206904.1, WP_015205695.1, WP_015208111.1, WP_015206374.1, WP_015206957.1, WP_015208782.1, WP_015210595.1, WP_015210596.1, WP_041233837.1, WP_015209332.1, WP_015211111.1

Subsystem: Murein Recycling